Solute transport > primary active transport > ABC superfamily > ABC1 family > subfamily ABCB transporter
Setaria italica, MapMan bin assignment (PLAZA 5.0)

Identifier: 24.1.3.1.1
Parent bin: Solute transport > primary active transport > ABC superfamily > ABC1 family

Genes assigned to this bin (34):
- Seita.5G031800
- Seita.7G029100
- Seita.2G374400
- Seita.1G190900
- Seita.5G189700
- Seita.5G282700
- Seita.3G054200
- Seita.1G145300
- Seita.7G140300
- Seita.5G283600
- Seita.5G470000
- Seita.6G060300
- Seita.3G159900
- Seita.5G283700
- Seita.1G055700
- Seita.2G127900
- Seita.1G191200
- Seita.5G283000
- Seita.9G415300
- Seita.6G060200
- Seita.1G191000
- Seita.9G449100
- Seita.5G302200
- Seita.7G258700
- Seita.6G253500
- Seita.1G055500
- Seita.3G160100
- Seita.5G423800
- Seita.7G090900
- Seita.5G283500
- Seita.3G160000
- Seita.7G123300
- Seita.1G280600
- Seita.9G088000
